One subsystem of EMBL GEMs Lactobacillus collinoides DSM 20515 JCM 1123, a genome-scale metabolic model of Lactobacillus collinoides DSM 20515 JCM 1123: 78 reactions and 67 genes.
The model file names no subsystems; reactions are grouped by the subsystem or pathway that their identifiers have in BiGG, VMH, KEGG or MetaCyc, so a group may be only a fragment of its pathway.

- 5-Dehydro-D-gluconate + H+ + NADPH ⇌ D-Gluconate + NADP+ in the cytosol. 5-dehydro-D-gluconate reductase (EC 1.1.1.69), encoded by WP_054760410.1.
- ATP + D-Gluconate → 6-Phospho-D-gluconate + ADP + H+ in the cytosol. Gluconokinase (EC 2.7.1.12), encoded by WP_054760008.1.
- D-Ribulose 5-phosphate ⇌ D-Arabinose 5-phosphate in the cytosol. Arabinose-5-phosphate isomerase (EC 5.3.1.13), no gene assigned.
- Arbutin 6-phosphate + H2O → D-Glucose 6-phosphate + Hydroquinone in the cytosol. Arbutin 6-phosphate glucohydrolase (EC 3.2.1.86), encoded by WP_056997389.1.
- D-Glucose 1-phosphate ⇌ D-Glucose 6-phosphate in the cytosol. Phosphoglucomutase (EC 5.4.2.5), encoded by WP_056996787.1.
- N-acetylmuramate 6-phosphate + H2O → N-Acetyl-D-glucosamine 6-phosphate + D-Lactate in the cytosol. N-acetylmuramate 6-phosphate hydrolase (EC 4.2.1.126), encoded by WP_056996728.1.
- N-Acetyl-D-glucosamine 6-phosphate + H2O → Acetate + D-Glucosamine 6-phosphate in the cytosol. N-acetylglucosamine-6-phosphate deacetylase (EC 3.5.1.25), encoded by WP_056996847.1.
- D-Glucosamine 6-phosphate + H2O → D-Fructose 6-phosphate + Ammonium in the cytosol. Glucosamine-6-phosphate deaminase (EC 3.5.99.6), encoded by WP_054762859.1.
- D-Fructose 6-phosphate + H2O → D-Fructose + Phosphate in the cytosol. D-fructose 6-phosphate phosphatase, encoded by WP_082620314.1.
- ATP + D-Fructose → ADP + D-Fructose 6-phosphate + H+ in the cytosol. Hexokinase (D-fructose:ATP) (EC 2.7.1.4), encoded by WP_056996359.1.
- D-Mannose 6-phosphate ⇌ D-Fructose 6-phosphate in the cytosol. Mannose-6-phosphate isomerase (EC 5.3.1.8), no gene assigned.
- D-Glucose ⇌ D-Fructose in the cytosol. Xylose isomerase (EC 5.3.1.5), encoded by WP_054760200.1.
- N-Acetyl-D-mannosamine 6-phosphate ⇌ N-Acetyl-D-glucosamine 6-phosphate in the cytosol. N-acetylmannosamine 6-phosphate epimerase (EC 5.1.3.9), encoded by WP_054759763.1.
- N-Acetylneuraminate → N-Acetyl-D-mannosamine + Pyruvate in the cytosol. N-Acetylneuraminate lyase (EC 4.1.3.3), encoded by WP_054759761.1.
- N-Acetyl-D-mannosamine + ATP → N-Acetyl-D-mannosamine 6-phosphate + ADP + H+ in the cytosol. N-acetyl-D-mannosamine kinase (EC 2.7.1.60), encoded by WP_056996807.1.
- Methylisocitrate ⇌ Pyruvate + Succinate in the cytosol. Methylisocitrate lyase (EC 4.1.3.30), encoded by WP_054759724.1.
- Adenosine + H2O → Adenine + D-Ribose in the cytosol. Adenosine hydrolase (EC 3.2.2.8), encoded by WP_054762256.1.
- ATP + D-Ribose → ADP + H+ + Alpha-D-Ribose 5-phosphate in the cytosol. Ribokinase (EC 2.7.1.15), encoded by WP_056995980.1.
- Alpha-D-Ribose 1-phosphate ⇌ Alpha-D-Ribose 5-phosphate in the cytosol. Phosphopentomutase (EC 5.4.2, 5.4.2.2, 5.4.2.7), encoded by WP_054762070.1 or WP_054762254.1.
- H2O + Alpha-D-Ribose 5-phosphate → Phosphate + D-Ribose in the cytosol. Ribose 5-phosphate phosphatase, encoded by WP_082620314.1.
- Methanol + NAD+ ⇌ Formaldehyde + H+ + NADH in the cytosol. Alcohol dehydrogenase (methanol) (EC 1.1.1.244), encoded by WP_056996066.1.
- D-Glyceraldehyde + H+ + NADH ⇌ Glycerol + NAD+ in the cytosol. Alcohol dehydrogenase (glycerol) (EC 1.1.1.72), encoded by WP_056995991.1 and WP_056996066.1.
- Glycerol + NAD+ → Dihydroxyacetone + H+ + NADH in the cytosol. Glycerol dehydrogenase (EC 1.1.1.6), encoded by WP_054759152.1 or WP_056996444.1 or WP_082620399.1.
- ATP + Glycerol → ADP + Glycerol 3-phosphate + H+ in the cytosol. Glycerol kinase (EC 2.7.1.30), encoded by WP_054758474.1.
- Glycerol 3-phosphate + NADP+ ⇌ Dihydroxyacetone phosphate + H+ + NADPH in the cytosol. Glycerol-3-phosphate dehydrogenase (NADP) (EC 1.1.1.94), encoded by WP_056996805.1.
- Glycerol 3-phosphate + H2O → Glycerol + Phosphate in the cytosol. Glycerol-3-phosphatase (EC 3.1.3.21), encoded by WP_082620314.1.
- NAD+ + Butanol ⇌ Butanal + H+ + NADH in the cytosol. Alcohol dehydrogenase (butanol) (EC 1.1.1, 1.1.1.-), encoded by WP_056996066.1.
- Allantoate + 2 H+ + 2 H2O → CO2 + 2 Ammonium + (-)-Ureidoglycolate in the cytosol. Allantoate amidohydrolase (EC 3.5.3.9), encoded by WP_054759112.1.
- D Arabinose ⇌ D-Ribulose in the cytosol. L-fucose isomerase (EC 5.3.1.3), encoded by WP_056996304.1.
- L-Arabinose ⇌ L-Ribulose in the cytosol. L-arabinose isomerase (EC 5.3.1.4), encoded by WP_056996953.1.
- ATP + L-Ribulose → ADP + H+ + L-Ribulose 5-phosphate in the cytosol. L-ribulokinase (L-ribulose) (EC 2.7.1.16), encoded by WP_056996393.1.
- L-Ribulose 5-phosphate ⇌ D-Xylulose 5-phosphate in the cytosol. L-ribulose-phosphate 4-epimerase (EC 5.1.3.4), no gene assigned.
- L-Arginine + H2O → L-Citrulline + Ammonium in the cytosol. Arginine deiminase (EC 3.5.3.6), encoded by WP_056996730.1.
- H2O + 6pgg c → D-Glucose 6-phosphate + D-Glucose in the cytosol. 6-phospho-beta-glucosidase, encoded by WP_056997389.1.
- Cytidine + H2O → Cytosine + D-Ribose in the cytosol. Cytidine hydrolase (EC 3.2.2.8), encoded by WP_054761064.1 or WP_054762256.1 or WP_056996969.1.
- 2-Dehydro-3-deoxy-D-gluconate + ATP → 2-Dehydro-3-deoxy-D-gluconate 6-phosphate + ADP + H+ in the cytosol. 2-dehydro-3-deoxygluconokinase (EC 2.7.1.45), encoded by WP_054760413.1.
- ATP + Deoxyribose → 2-Deoxy-D-ribose 5-phosphate + ADP + H+ in the cytosol. Deoxyribokinase (EC 2.7.1.15), encoded by WP_056995980.1.
- 2-Deoxy-D-ribose 5-phosphate → Acetaldehyde + Glyceraldehyde 3-phosphate in the cytosol. Deoxyribose-phosphate aldolase (EC 4.1.2.4), encoded by WP_054762072.1.
- 2-Deoxy-D-ribose 1-phosphate ⇌ 2-Deoxy-D-ribose 5-phosphate in the cytosol. Phosphopentomutase 2 (deoxyribose) (EC 5.4.2.7), encoded by WP_054762070.1 or WP_054762254.1.
- H2O + Sucrose 6-phosphate → D-Fructose + D-Glucose 6-phosphate in the cytosol. Beta-fructofuranosidase (EC 3.2.1.26), encoded by WP_054762199.1.
- D-Galactarate → 5-Dehydro-4-deoxy-D-glucarate + H2O in the cytosol. Galactarate dehydratase (EC 4.2.1.42), encoded by WP_054759017.1.
- 5-Dehydro-4-deoxy-D-glucarate → 2-Hydroxy-3-oxopropanoate + Pyruvate in the cytosol. 5-dehydro-4-deoxyglucarate aldolase (EC 4.1.2.20), no gene assigned.
- 2-Hydroxy-3-oxopropanoate + H+ + NADH ⇌ (R)-Glycerate + NAD+ in the cytosol. Tartronate semialdehyde reductase (EC 1.1.1.60), encoded by WP_056996050.1.
- H2O + Melibiose → D-Galactose + D-Glucose in the cytosol. A-galactosidase (melibiose) (EC 3.2.1.22), encoded by WP_054762082.1 or WP_056997431.1.
- ATP + D-Galactose ⇌ ADP + Alpha-D-Galactose 1-phosphate + H+ in the cytosol. Galactokinase (EC 2.7.1.6), encoded by WP_056996599.1.
- D-Glucarate → 5-Dehydro-4-deoxy-D-glucarate + H2O in the cytosol. Glucarate dehydratase (EC 4.2.1.40), encoded by WP_054759009.1 or WP_056996051.1.
- Glycolate + Ubiquinone-8 → Glyoxylate + Ubiquinol-8 in the cytosol. Glycolate oxidase, encoded by WP_054759685.1.
- Glycolate + Menaquinone 8 → Glyoxylate + Menaquinol 8 in the cytosol. Glycolate oxidase, encoded by WP_054759685.1.
- 2-Demethylmenaquinone 8 + Glycolate → 2-Demethylmenaquinol 8 + Glyoxylate in the cytosol. Glycolate oxidase, encoded by WP_054759685.1.
- H+ + Hydroxypyruvate + NADH → (R)-Glycerate + NAD+ in the cytosol. Hydroxypyruvate reductase (NADH) (EC 1.1.1.81), encoded by WP_054758929.1 or WP_056996310.1 or WP_082620207.1.
- Myo-Inositol + NADP+ ⇌ H+ + NADPH + 2-Inosose in the cytosol. Ketoinositol reductase, no gene assigned.
- H2O + Lactose → D-Galactose + D-Glucose in the cytosol. B-galactosidase (EC 3.2.1.23), encoded by WP_056996532.1 or WP_056996647.1 or WP_056996949.1.
- H2O + L-Lactaldehyde + NAD+ → 2 H+ + L-Lactate + NADH in the cytosol. Lactaldehyde dehydrogenase (EC 1.2.1.22), encoded by WP_056996957.1.
- H+ + L-Lactaldehyde + NADH ⇌ (S)-Propane-1,2-diol + NAD+ in the cytosol. Lacaldehyde reductase (S-propane-1,2-diol forming) (EC 1.1.1.77), encoded by WP_056996066.1.
- (S)-Propane-1,2-diol → H2O + Propanal in the cytosol. Propanediol dehydratase (EC 4.2.1.28), encoded by WP_054762577.1 and WP_054762579.1 and WP_056997184.1.
- H2O + Maltoheptaose → D-Glucose + Maltohexaose in the cytosol. Maltodextrin glucosidase (maltoheptaose) (EC 3.2.1.20), encoded by WP_056997431.1.
- H2O + Maltohexaose → D-Glucose + Maltopentaose in the cytosol. Maltodextrin glucosidase (maltohexaose) (EC 3.2.1.20), encoded by WP_056997431.1.
- H2O + Maltopentaose → D-Glucose + Maltotetraose in the cytosol. Maltodextrin glucosidase (maltopentaose) (EC 3.2.1.74), encoded by WP_056997431.1.
- H2O + Maltotetraose → D-Glucose + Maltotriose in the cytosol. Maltodextrin glucosidase (maltotetraose), encoded by WP_056997431.1.
- H2O + Maltotriose → D-Glucose + Maltose in the cytosol. Maltodextrin glucosidase (maltotriose) (EC 3.2.1.20), encoded by WP_056997431.1.
- H2O + 2-Oxopent-4-enoate → 4-Hydroxy-2-oxopentanoate in the cytosol. 2-oxopent-4-enoate hydratase (EC 4.2.1.80), encoded by WP_054759594.1.
- 4-Hydroxy-2-oxopentanoate → Acetaldehyde + Pyruvate in the cytosol. 4-hydroxy-2-oxopentanoate aldolase (EC 4.1.3.39), no gene assigned.
- D-Mannose 1-phosphate ⇌ D-Mannose 6-phosphate in the cytosol. Phosphomannomutase (EC 5.4.2.8), encoded by WP_054759376.1.
- H2O + D-Mannose 6-phosphate → D-Mannose + Phosphate in the cytosol. Mannose 6-phosphate phosphatase, encoded by WP_082620314.1.
- H2O + Sucrose → D-Fructose + D-Glucose in the cytosol. Sucrose hydrolyzing enzyme (EC 3.2.1.48), encoded by WP_054762199.1.
- L-tartrate → H2O + Oxaloacetate in the cytosol. L(+)-tartrate dehydratase (EC 4.2.1.32), encoded by WP_054759094.1 and WP_056996078.1.
- H2O + Oxaloacetate + Propanoyl-CoA → 2-Methylcitrate + CoA + H+ in the cytosol. 2-methylcitrate synthase (EC 2.3.3.5), no gene assigned.
- 2-Methylcitrate → Cis-2-Methylaconitate + H2O in the cytosol. 2-methylcitrate dehydratase (EC 4.2.1.79), no gene assigned.
- Cis-2-Methylaconitate + H2O ⇌ Methylisocitrate in the cytosol. 2-methylisocitrate dehydratase (EC 4.2.1.99), encoded by WP_056997518.1.
- UDPglucose ⇌ UDPgalactose in the cytosol. UDPglucose 4-epimerase (EC 5.1.3.2), encoded by WP_054761373.1 or WP_056996466.1 or WP_056996598.1.
- H2O + Uridine → D-Ribose + Uracil in the cytosol. Uridine hydrolase (EC 3.2.2.3), encoded by WP_054761064.1 or WP_054762256.1 or WP_056996969.1.
- D-Xylose ⇌ D-Xylulose in the cytosol. Xylose isomerase (EC 5.3.1.5), encoded by WP_054760200.1.
- ATP + D-Xylulose → ADP + H+ + D-Xylulose 5-phosphate in the cytosol. Xylulokinase (EC 2.7.1.17), encoded by WP_056997377.1.
- ATP + L-Xylulose → ADP + H+ + L-Xylulose 5-phosphate in the cytosol. L-xylulokinase (EC 2.7.1.53), encoded by WP_054761198.1.
- L-Xylulose 5-phosphate → L-Ribulose 5-phosphate in the cytosol. L-xylulose 5-phosphate 3-epimerase (EC 5.1.3.22), encoded by WP_056996962.1.
- ATP + CoA + Propionate (n-C3:0) → ADP + Phosphate + Propanoyl-CoA in the cytosol. Acetate-CoA ligase (ADP-forming) (EC 6.2.1.13), no gene assigned.
- Phosphate + Propanoyl-CoA → CoA + Propanoyl phosphate in the cytosol. Phosphate acetyltransferase (EC 2.3.1.8), encoded by WP_056996795.1.
- ADP + Propanoyl phosphate ⇌ ATP + Propionate (n-C3:0) in the cytosol. Propionate kinase (EC 2.7.2.15), encoded by WP_054761075.1 or WP_056996942.1.

Genes: WP_054760410.1, WP_056997389.1, WP_056996728.1, WP_054759761.1, WP_054762256.1, WP_056996847.1, WP_056996066.1, WP_056995991.1, WP_054759112.1, WP_054759763.1, WP_056996807.1, WP_056996304.1, WP_056996953.1, WP_056996730.1, WP_054761064.1, WP_056996969.1, WP_054760413.1, WP_056995980.1, WP_054762072.1, WP_082620314.1, WP_054762199.1, WP_056996805.1, WP_054762859.1, WP_054759017.1, WP_056996599.1, WP_054762082.1, WP_056997431.1, WP_054759009.1, WP_056996051.1, WP_054759152.1, WP_056996444.1, WP_082620399.1, WP_054759685.1, WP_054758474.1, WP_054760008.1, WP_056996359.1, WP_054758929.1, WP_056996310.1, WP_082620207.1, WP_056996532.1, WP_056996647.1, WP_056996949.1, WP_056996957.1, WP_054759724.1, WP_056997518.1, WP_054759594.1, WP_056996787.1, WP_054759376.1, WP_054761075.1, WP_056996942.1, WP_054762577.1, WP_054762579.1, WP_056997184.1, WP_054762070.1, WP_054762254.1, WP_056996795.1, WP_056996393.1, WP_054759094.1, WP_056996078.1, WP_056996050.1, WP_054761373.1, WP_056996466.1, WP_056996598.1, WP_056996962.1, WP_054760200.1, WP_056997377.1, WP_054761198.1

Subsystem: Alternate Carbon Metabolism